S-adenosylmethioninamine biosynthesis in Esox lucius

Class: Amine and polyamine biosynthesis. Proteins placed by automatic annotation (unreviewed entries).

Sub-pathway: S-adenosylmethioninamine from S-adenosyl-L-methionine
Step 1 of 1: adenosylmethionine decarboxylase (EC 4.1.1.50). Genes: AMD1 (A0A3P9AD24)
  S-adenosyl-L-methionine + H(+) = S-adenosyl 3-(methylsulfanyl)propylamine + CO2 [RHEA:15981]
